L-lysine biosynthesis via DAP pathway in Algoriphagus boseongensis

Class: Amino-acid biosynthesis. Proteins placed by automatic annotation (unreviewed entries).

Sub-pathway: (S)-tetrahydrodipicolinate from L-aspartate
Step 1 of 4: aspartate kinase (EC 2.7.2.4). Genes: DFQ04_2123 (A0A4R6T616), DFQ04_2229 (A0A4R6T6B9)
  L-aspartate + ATP = 4-phospho-L-aspartate + ADP [RHEA:23776]
Step 1 of 4: aspartate kinase (EC 2.7.2.4); homoserine dehydrogenase (EC 1.1.1.3). Genes: DFQ04_2215 (A0A4V3D298)
  L-aspartate + ATP = 4-phospho-L-aspartate + ADP [RHEA:23776]
  L-homoserine + NAD(+) = L-aspartate 4-semialdehyde + NADH + H(+) [RHEA:15757]
  L-homoserine + NADP(+) = L-aspartate 4-semialdehyde + NADPH + H(+) [RHEA:15761]
Step 2 of 4: aspartate-semialdehyde dehydrogenase (EC 1.2.1.11). Genes: asd (DFQ04_3203, A0A4R6T1A8)
  L-aspartate 4-semialdehyde + phosphate + NADP(+) = 4-phospho-L-aspartate + NADPH + H(+) [RHEA:24284]
Step 3 of 4: 4-hydroxy-tetrahydrodipicolinate synthase (EC 4.3.3.7). Genes: dapA (DFQ04_0037, A0A4R6T7T8)
  L-aspartate 4-semialdehyde + pyruvate = (2S,4S)-4-hydroxy-2,3,4,5-tetrahydrodipicolinate + H2O + H(+) [RHEA:34171]

Sub-pathway: DL-2,6-diaminopimelate from LL-2,6-diaminopimelate
Step 1 of 1: diaminopimelate epimerase (EC 5.1.1.7). Genes: dapF (DFQ04_1743, A0A4R6T608)
  (2S,6S)-2,6-diaminopimelate = meso-2,6-diaminopimelate [RHEA:15393]

Sub-pathway: L-lysine from DL-2,6-diaminopimelate
Step 1 of 1: diaminopimelate decarboxylase (EC 4.1.1.20). Genes: lysA (DFQ04_1634, A0A4R6T620)
  meso-2,6-diaminopimelate + H(+) = L-lysine + CO2 [RHEA:15101]
